One subsystem of EMBL GEMs Mycobacterium parafortuitum CCUG 20999, a genome-scale metabolic model of Mycobacterium parafortuitum CCUG 20999: 13 reactions and 9 genes.
The model file names no subsystems; reactions are grouped by the subsystem or pathway that their identifiers have in BiGG, VMH, KEGG or MetaCyc, so a group may be only a fragment of its pathway.

reaction | equation | compartment | EC | gene rule | PMID
Palmitoyl CoA desaturase  n C160CoA   n C161CoA | H+ + NADPH + O2 + Palmitoyl-CoA (n-C16:0CoA) -> 2 H2O + Hexadecenoyl-CoA (n-C16:1CoA) + NADP+ | cytosol | 1.14.19.1 | WP_083143093.1 | -
Stearoyl CoA desaturase  n C180CoA   n C181CoA | H+ + NADPH + O2 + Stearoyl-CoA (n-C18:0CoA) -> 2 H2O + NADP+ + Octadecenoyl-CoA (n-C18:1CoA) | cytosol | 1.14.19.1 | WP_083141746.1 or WP_083145536.1 | -
FAO10 | ATP + 9 CoA + 7 FAD + 8 H2O + 8 NAD+ + Octadecenoate (n-C18:1) -> 9 Acetyl-CoA + AMP + 7 FADH2 + 8 H+ + 8 NADH + Diphosphate | cytosol | - | WP_083141713.1 and WP_083141714.1 and WP_083142163.1 and WP_083145364.1 | -
FAO11 | ATP + 8 CoA + 6 FAD + 7 H2O + Hexadecenoate (n-C16:1) + 7 NAD+ -> 8 Acetyl-CoA + AMP + 6 FADH2 + 7 H+ + 7 NADH + Diphosphate | cytosol | - | WP_083141713.1 and WP_083141714.1 and WP_083142163.1 and WP_083145364.1 | -
Fatty acid synthase  n C140 | Dodecanoate (n-C12:0) + 3 H+ + Malonyl-CoA + 2 NADPH -> CO2 + CoA + H2O + 2 NADP+ + Tetradecanoate (n-C14:0) | cytosol | 2.3.1.85 | WP_083146739.1 | -
Fatty acid oxidation (tetradecanoate) | ATP + 7 CoA + 6 FAD + 6 H2O + 6 NAD+ + Tetradecanoate (n-C14:0) -> 7 Acetyl-CoA + AMP + 6 FADH2 + 6 H+ + 6 NADH + Diphosphate | cytosol | - | WP_083141713.1 and WP_083141714.1 and WP_083142163.1 and WP_083145364.1 | -
Malonyl-CoA Decarboxylase cytoplasmic | H+ + Malonyl-CoA -> Acetyl-CoA + CO2 | cytosol | 4.1.1.9 | WP_083141348.1 | -
PLCD | H2O + Phosphatidyl 1D myo inositol -> 1,2-Diacyl-sn-glycerol (dihexadecanoyl, n-C16:0) + H+ + 1D-myo-Inositol 1-phosphate | cytosol | - | - | -
PLIPA1E160 | H2O + Phosphatidylethanolamine (dihexadecanoyl, n-C16:0) -> 2-Acyl-sn-glycero-3-phosphoethanolamine (n-C16:0) + H+ + Hexadecanoate (n-C16:0) | cytosol | 3.1.1.32 | - | -
Fatty acid oxidation (n-C16:0) | ATP + 8 CoA + 7 FAD + 7 H2O + Hexadecanoate (n-C16:0) + 7 NAD+ -> 8 Acetyl-CoA + AMP + 7 FADH2 + 7 H+ + 7 NADH + Diphosphate | cytosol | - | WP_083141713.1 and WP_083141714.1 and WP_083142163.1 and WP_083145364.1 | -
PLIPA1E180 | H2O + Phosphatidylethanolamine (dioctadecanoyl, n-C18:0) -> 2-Acyl-sn-glycero-3-phosphoethanolamine (n-C18:0) + H+ + Octadecanoate (n-C18:0) | cytosol | 3.1.1.32 | - | -
Fatty acid oxidation (octadecanoate) | ATP + 9 CoA + 8 FAD + 8 H2O + 8 NAD+ + Octadecanoate (n-C18:0) -> 9 Acetyl-CoA + AMP + 8 FADH2 + 8 H+ + 8 NADH + Diphosphate | cytosol | - | WP_083141713.1 and WP_083141714.1 and WP_083142163.1 and WP_083145364.1 | -
FAS200 | 3 H+ + Malonyl-CoA + 2 NADPH + Octadecanoate (n-C18:0) -> CO2 + CoA + H2O + 2 NADP+ + Arachidic acid | cytosol | - | - | -

Subsystem: Fatty Acid Metabolism